Organism: Corchorus olitorius. Proteins placed by automatic annotation (unreviewed entries).

Sub-pathway: D-ribose 5-phosphate from D-ribulose 5-phosphate (non-oxidative stage)
Step 1 of 1: ribose-5-phosphate isomerase (EC 5.3.1.6). Genes: COLO4_35738 (A0A1R3GDP7), COLO4_26895 (A0A1R3HU32), COLO4_20452 (A0A1R3IZU7), COLO4_15308 (A0A1R3JNH8)
  aldehydo-D-ribose 5-phosphate = D-ribulose 5-phosphate [RHEA:14657]

Sub-pathway: D-ribulose 5-phosphate from D-glucose 6-phosphate (oxidative stage)
Step 1 of 3: glucose-6-phosphate dehydrogenase (NADP(+)) (EC 1.1.1.49); glucose-6-phosphate dehydrogenase [NAD(P)(+)] (EC 1.1.1.363). Genes: COLO4_33340 (A0A1R3GUK7), COLO4_06831 (A0A1R3KLS6), COLO4_05493 (A0A1R3KQR3)
  D-glucose 6-phosphate + NADP(+) = 6-phospho-D-glucono-1,5-lactone + NADPH + H(+) [RHEA:15841]
Step 2 of 3: 6-phosphogluconolactonase (EC 3.1.1.31). Genes: COLO4_14339 (A0A1R3JSF6), COLO4_03557 (A0A1R3KY74)
  6-phospho-D-glucono-1,5-lactone + H2O = 6-phospho-D-gluconate + H(+) [RHEA:12556]
Step 3 of 3: phosphogluconate dehydrogenase (NADP(+)-dependent, decarboxylating) (EC 1.1.1.44). Genes: COLO4_27750 (A0A1R3HPG3), COLO4_21743 (A0A1R3IRD4)
  6-phospho-D-gluconate + NADP(+) = D-ribulose 5-phosphate + CO2 + NADPH [RHEA:10116]

Not placed at a step:
Other members. Genes: COLO4_00253 (A0A1R3L477)

Pathway: pentose phosphate pathway (carbohydrate degradation) in Corchorus olitorius.
